Solute transport > primary active transport > V-type ATPase complex > peripheral V1 subcomplex > subunit F
Vaccinium macrocarpon, MapMan bin assignment (PLAZA 5.0)

Identifier: 24.1.1.2.6
Parent bin: Solute transport > primary active transport > V-type ATPase complex > peripheral V1 subcomplex

Genes assigned to this bin (1):
- vmacro14877
